A KEGG organism pathway
Organism: Flavobacterium okayamense (Prokaryotes > Bacteria > Bacteroidota > Flavobacterium)
The steps and any description are KEGG's general ones. This genome's genes are matched to them by orthology.
Only part of this genome's gene assignments is listed here.

## Reaction sequence 1 (genes listed for only part of it)
(1) CO2 + D-Ribulose 1,5-bisphosphate => 3-Phospho-D-glycerate. Reaction R00024.
(2) 3-Phospho-D-glycerate => 3-Phospho-D-glyceroyl phosphate. ATP + 3-Phospho-D-glycerate <=> ADP + 3-Phospho-D-glyceroyl phosphate (R01512, EC 2.7.2.3). Catalysed by phosphoglycerate kinase: pgk (KK2020170_06560).
(3) 3-Phospho-D-glyceroyl phosphate => D-Glyceraldehyde 3-phosphate. D-Glyceraldehyde 3-phosphate + Orthophosphate + NAD+ <=> 3-Phospho-D-glyceroyl phosphate + NADH + H+ (R01061, EC 1.2.1.12). Catalysed by glyceraldehyde 3-phosphate dehydrogenase (phosphorylating): gapA2 (KK2020170_00100), gapA1 (KK2020170_13290), gapA3 (KK2020170_20350).
(4) D-Glyceraldehyde 3-phosphate <=> Glycerone phosphate (R01015, EC 5.3.1.1). Catalysed by triosephosphate isomerase (TIM): tpiA (KK2020170_17580).
(5) D-Glyceraldehyde 3-phosphate + Glycerone phosphate => D-Fructose 1,6-bisphosphate. D-Fructose 1,6-bisphosphate <=> Glycerone phosphate + D-Glyceraldehyde 3-phosphate (R01068, EC 4.1.2.13). Catalysed by fructose-bisphosphate aldolase, class II: fbaA (KK2020170_03520).
(6) D-Fructose 1,6-bisphosphate => D-Fructose 6-phosphate. D-Fructose 1,6-bisphosphate + H2O <=> D-Fructose 6-phosphate + Orthophosphate (R00762, EC 3.1.3.11). Catalysed by fructose-1,6-bisphosphatase I: fbp (KK2020170_04370).
(7) D-Fructose 6-phosphate + D-Glyceraldehyde 3-phosphate => D-Erythrose 4-phosphate + D-Xylulose 5-phosphate. Reaction R01067.
(8) D-Erythrose 4-phosphate + Glycerone phosphate => Sedoheptulose 1,7-bisphosphate. Sedoheptulose 1,7-bisphosphate <=> Glycerone phosphate + D-Erythrose 4-phosphate (R01829, EC 4.1.2.13). Catalysed by fructose-bisphosphate aldolase, class II: fbaA.
(9) From the product of step 7: D-Erythrose 4-phosphate + D-Fructose 6-phosphate => Sedoheptulose 7-phosphate + D-Glyceraldehyde 3-phosphate. Sedoheptulose 7-phosphate + D-Glyceraldehyde 3-phosphate <=> D-Erythrose 4-phosphate + D-Fructose 6-phosphate (R08575, EC 2.2.1.2). Catalysed by transaldolase: tal (KK2020170_19150).
(10) From the product of step 8: Sedoheptulose 1,7-bisphosphate => Sedoheptulose 7-phosphate. Reaction R01845.
(11) Sedoheptulose 7-phosphate + D-Glyceraldehyde 3-phosphate => D-Ribose 5-phosphate + D-Xylulose 5-phosphate. Reaction R01641.
(12) D-Ribose 5-phosphate <=> D-Ribulose 5-phosphate (R01056, EC 5.3.1.6). Catalysed by ribose 5-phosphate isomerase B: rpiB (KK2020170_06800).
(13) From the product of step 11: D-Xylulose 5-phosphate => D-Ribulose 5-phosphate. D-Ribulose 5-phosphate <=> D-Xylulose 5-phosphate (R01529, EC 5.1.3.1). Catalysed by ribulose-phosphate 3-epimerase: rpe (KK2020170_02230).
(14) D-Ribulose 5-phosphate => D-Ribulose 1,5-bisphosphate. Reaction R01523.

## Further reactions
Oxaloacetate => (S)-Malate. (S)-Malate + NAD+ <=> Oxaloacetate + NADH + H+ (R00342, EC 1.1.1.37). Catalysed by malate dehydrogenase: mdh (KK2020170_15970).
Oxaloacetate => Phosphoenolpyruvate. ATP + Oxaloacetate <=> ADP + Phosphoenolpyruvate + CO2 (R00341, EC 4.1.1.49). Catalysed by phosphoenolpyruvate carboxykinase (ATP): pckA (KK2020170_09110).
(S)-Malate <=> Pyruvate + CO2. (S)-Malate + NADP+ <=> Pyruvate + CO2 + NADPH + H+ (R00216, EC 1.1.1.40). Catalysed by malate dehydrogenase (oxaloacetate-decarboxylating)(NADP+): maeB (KK2020170_10130).

Name of this pathway: Carbon fixation in photosynthetic organisms - Flavobacterium okayamense
KEGG pathway fok00710
Class: Metabolism > Energy metabolism
